Caprolactam degradation - Proteus penneri
KEGG pathway ppee00930
Organism: Proteus penneri (Prokaryotes > Bacteria > Enterobacteria > Proteus)
Projected from a reference pathway through KEGG orthologs, so not all of it need apply to this organism.
Only part of this genome's gene assignments is listed here.
Class: Metabolism > Xenobiotics biodegradation and metabolism

## Reactions
* 5-Carboxy-2-pentenoyl-CoA => (3S)-3-Hydroxyadipyl-CoA. 5-Carboxy-2-pentenoyl-CoA + H2O <=> (3S)-3-Hydroxyadipyl-CoA (R06942, EC 4.2.1.17). Catalysed by 3-hydroxyacyl-CoA dehydrogenase / enoyl-CoA hydratase / 3-hydroxybutyryl-CoA epimerase: fadJ (I6G31_15835); 3-hydroxyacyl-CoA dehydrogenase / enoyl-CoA hydratase / 3-hydroxybutyryl-CoA epimerase / enoyl-CoA isomerase: fadB (I6G31_07345).
* (3S)-3-Hydroxyadipyl-CoA => 3-Oxoadipyl-CoA. (3S)-3-Hydroxyadipyl-CoA + NAD+ <=> 3-Oxoadipyl-CoA + NADH + H+ (R06941, EC 1.1.1.35). Catalysed by 3-hydroxyacyl-CoA dehydrogenase / enoyl-CoA hydratase / 3-hydroxybutyryl-CoA epimerase: fadJ; 3-hydroxyacyl-CoA dehydrogenase / enoyl-CoA hydratase / 3-hydroxybutyryl-CoA epimerase / enoyl-CoA isomerase: fadB.
